DTTP biosynthesis in Bifidobacterium canis

Class: Pyrimidine metabolism. Proteins placed by automatic annotation (unreviewed entries).

Member: thymidylate synthase (EC 2.1.1.45). Genes: thyA (GSD1FS_1290, A0A7K1J5M7)
  dUMP + (6R)-5,10-methylene-5,6,7,8-tetrahydrofolate = 7,8-dihydrofolate + dTMP [RHEA:12104]
